Organism: Cytobacillus dafuensis. Proteins placed by automatic annotation (unreviewed entries).

Sub-pathway: S-adenosyl-L-methionine from L-methionine
Step 1 of 1: methionine adenosyltransferase (EC 2.5.1.6). Genes: metK (FSZ17_18185, A0A5B8Z9T2)
  L-methionine + ATP + H2O = S-adenosyl-L-methionine + phosphate + diphosphate [RHEA:21080]

Pathway: S-adenosyl-L-methionine biosynthesis (amino-acid biosynthesis) in Cytobacillus dafuensis.
